DUMP biosynthesis in Flavimobilis marinus

Class: Pyrimidine metabolism. Proteins placed by automatic annotation (unreviewed entries).

Sub-pathway: dUMP from dCTP
Step 1 of 1: dCTP deaminase (dUMP-forming) (EC 3.5.4.30). Genes: dcd (SAMN04488035_2218, A0A1I2H4Q5)
  dCTP + 2 H2O = dUMP + NH4(+) + diphosphate [RHEA:19205]

Sub-pathway: dUMP from dCTP (dUTP route)
Step 2 of 2: dUTP diphosphatase (EC 3.6.1.23). Genes: dut (SAMN04488035_1427, A0A1I2FQY9)
  dUTP + H2O = dUMP + diphosphate + H(+) [RHEA:10248]
